Chorismate biosynthesis in Caballeronia glebae

Class: Metabolic intermediate biosynthesis. Proteins placed by automatic annotation (unreviewed entries).

Sub-pathway: chorismate from D-erythrose 4-phosphate and phosphoenolpyruvate
Step 1 of 7: 3-deoxy-7-phosphoheptulonate synthase (EC 2.5.1.54). Genes: AWB82_00442 (A0A157ZBA0), AWB82_00750 (A0A157ZIP5)
  D-erythrose 4-phosphate + phosphoenolpyruvate + H2O = 7-phospho-2-dehydro-3-deoxy-D-arabino-heptonate + phosphate [RHEA:14717]
Step 2 of 7: 3-dehydroquinate synthase (EC 4.2.3.4). Genes: aroB (AWB82_02761, A0A158AQB0), aroB (AWB82_03510, A0A158B4E9)
  7-phospho-2-dehydro-3-deoxy-D-arabino-heptonate = 3-dehydroquinate + phosphate [RHEA:21968]
Step 3 of 7: 3-dehydroquinate dehydratase (EC 4.2.1.10). Genes: aroQ (AWB82_02991, A0A158ATN0), aroQ (AWB82_04905, A0A158C2J1), aroQ (AWB82_05208, A0A158CBE2)
  3-dehydroquinate = 3-dehydroshikimate + H2O [RHEA:21096]
Step 4 of 7: shikimate dehydrogenase (NADP(+)) (EC 1.1.1.25). Genes: aroE (AWB82_02388, A0A158AK33), aroE (AWB82_02992, A0A158AU56)
  shikimate + NADP(+) = 3-dehydroshikimate + NADPH + H(+) [RHEA:17737]
Step 5 of 7: shikimate kinase (EC 2.7.1.71). Genes: aroK (AWB82_03509, A0A158B4P6)
  shikimate + ATP = 3-phosphoshikimate + ADP + H(+) [RHEA:13121]
Step 6 of 7: 3-phosphoshikimate 1-carboxyvinyltransferase (EC 2.5.1.19). Genes: aroA (AWB82_03818, A0A158BB39)
  3-phosphoshikimate + phosphoenolpyruvate = 5-O-(1-carboxyvinyl)-3-phosphoshikimate + phosphate [RHEA:21256]
Step 7 of 7: chorismate synthase (EC 4.2.3.5). Genes: aroC (AWB82_03650, A0A158B7R5)
  5-O-(1-carboxyvinyl)-3-phosphoshikimate = chorismate + phosphate [RHEA:21020]
